Nitrogen metabolism in Sphingomonas dokdonensis DSM 21029
Subsystem of EMBL GEMs Sphingomonas dokdonensis DSM 21029, a genome-scale metabolic model of Sphingomonas dokdonensis DSM 21029. It holds 7 reactions and 6 genes.
The model file names no subsystems; reactions are grouped by the subsystem or pathway that their identifiers have in BiGG, VMH, KEGG or MetaCyc, so a group may be only a fragment of its pathway.

reaction | equation | compartment | EC | gene rule | PMID
Allantoinase | Allantoin + H2O => Allantoate + H+ | cytosol | 3.5.2.5 | WP_088367056.1 or WP_088368074.1 | -
L-glutamate ferredoxin oxidoreductase | 2-Oxoglutarate + L-Glutamine + 2 H+ + 2 Reduced ferredoxin => 2 L-Glutamate + 2 Oxidized ferredoxin | cytosol | 1.4.7.1 | WP_088367236.1 | -
GLYCL 2 | CO2 + 5,10-Methylenetetrahydrofolate + NADH + Ammonium => Glycine + NAD+ + 5,6,7,8-Tetrahydrofolate | cytosol | 2.1.2.10 | WP_088365773.1 | -
Carboxylic acid dissociation | CO2 + H2O <=> Carbonic acid | cytosol | - | WP_088367247.1 or WP_088367248.1 | -
Nitrate reductase (Menaquinol-8) (periplasm) | Menaquinol 8 [cytosol] + Nitrate [periplasm] => Menaquinone 8 [cytosol] + H2O [periplasm] + Nitrite [periplasm] | several | 1.7.99.4 | - | -
Nitrite Reductase (Menaquinole-8, periplasm) | 3 Menaquinol 8 [cytosol] + 2 H+ [periplasm] + Nitrite [periplasm] => 3 Menaquinone 8 [cytosol] + 2 H2O [periplasm] + Ammonium [periplasm] | several | - | - | -
Ureidoglycolate hydrolase | 2 H+ + H2O + (-)-Ureidoglycolate => CO2 + Glyoxylate + 2 Ammonium | cytosol | 3.5.3.19 | - | -

Genes: WP_088367056.1, WP_088368074.1, WP_088367236.1, WP_088365773.1, WP_088367247.1, WP_088367248.1